Organism: Zoysia japonica ssp. nagirizaki
Source: MapMan bin assignment (PLAZA 5.0)

Genes assigned to this bin (1):
- Zjn_sc00147.1.g00670.1.sm.mkhc

MapMan bin: Protein modification > phosphorylation > protein aspartate phosphatase superfamily > FCP phosphatase families > subcluster B phosphatase
Identifier: 18.4.26.1.1
Parent bin: Protein modification > phosphorylation > protein aspartate phosphatase superfamily > FCP phosphatase families
